Organism: Iodobacter ciconiae H11R3, genome GCF_003952345.1 (Betaproteobacteria); 3 of 4 orthologous groups of one pathway present.

- SerC, Phosphoserine aminotransferase (COG1932; EC 2.6.1.52): EJO50_RS05570 (WP_125972252.1, 360 aa)
- SerB, Phosphoserine phosphatase (COG0560; EC 3.1.3.3): EJO50_RS08805 (WP_125973409.1, 279 aa)
- GlyA, Glycine/serine hydroxymethyltransferase (COG0112; EC 2.1.2.1): EJO50_RS07365 (WP_125972895.1, 415 aa)
Not found in this genome: SerA (COG0111)

Pathway or system: Serine biosynthesis.
